Ribosome - Pseudemcibacter aquimaris
KEGG pathway paqi03010
Organism: Pseudemcibacter aquimaris (Prokaryotes > Bacteria > Alphaproteobacteria > Pseudemcibacter)
Projected from a reference pathway through KEGG orthologs, so not all of it need apply to this organism.
Class: Genetic Information Processing > Translation

## Genes
- rpsA (KW060_02275): 30S ribosomal protein S1 [K02945]
- rpsB (KW060_05450): 30S ribosomal protein S2 [K02967]
- rpsC (KW060_03135): 30S ribosomal protein S3 [K02982]
- rpsD (KW060_07235): 30S ribosomal protein S4 [K02986]
- rpsE (KW060_03190): 30S ribosomal protein S5 [K02988]
- rpsF (KW060_08855): 30S ribosomal protein S6 [K02990]
- rpsG (KW060_03085): 30S ribosomal protein S7 [K02992]
- rpsH (KW060_03175): 30S ribosomal protein S8 [K02994]
- rpsI (KW060_06315): 30S ribosomal protein S9 [K02996]
- rpsJ (KW060_03100): 30S ribosomal protein S10 [K02946]
- rpsK (KW060_03220): 30S ribosomal protein S11 [K02948]
- rpsL (KW060_03080): 30S ribosomal protein S12 [K02950]
- rpsM (KW060_03215): 30S ribosomal protein S13 [K02952]
- rpsN (KW060_03170): 30S ribosomal protein S14 [K02954]
- rpsO (KW060_15760): 30S ribosomal protein S15 [K02956]
- rpsP (KW060_00325): 30S ribosomal protein S16 [K02959]
- rpsQ (KW060_03150): 30S ribosomal protein S17 [K02961]
- rpsR (KW060_08860): 30S ribosomal protein S18 [K02963]
- rpsS (KW060_03125): 30S ribosomal protein S19 [K02965]
- rpsT (KW060_15830): 30S ribosomal protein S20 [K02968]
- rpsU (KW060_13480): 30S ribosomal protein S21 [K02970]
- rplA (KW060_03055): 50S ribosomal protein L1 [K02863]
- rplB (KW060_03120): 50S ribosomal protein L2 [K02886]
- rplC (KW060_03105): 50S ribosomal protein L3 [K02906]
- rplD (KW060_03110): 50S ribosomal protein L4 [K02926]
- rplE (KW060_03165): 50S ribosomal protein L5 [K02931]
- rplF (KW060_03180): 50S ribosomal protein L6 [K02933]
- rplL (KW060_03065): 50S ribosomal protein L7/L12 [K02935]
- rplI (KW060_08865): 50S ribosomal protein L9 [K02939]
- rplJ (KW060_03060): 50S ribosomal protein L10 [K02864]
- rplK (KW060_03050): 50S ribosomal protein L11 [K02867]
- rplM (KW060_06310): 50S ribosomal protein L13 [K02871]
- rplN (KW060_03155): 50S ribosomal protein L14 [K02874]
- rplO (KW060_03200): 50S ribosomal protein L15 [K02876]
- rplP (KW060_03140): 50S ribosomal protein L16 [K02878]
- rplQ (KW060_03230): 50S ribosomal protein L17 [K02879]
- rplR (KW060_03185): 50S ribosomal protein L18 [K02881]
- rplS (KW060_00340): 50S ribosomal protein L19 [K02884]
- rplT (KW060_13760): 50S ribosomal protein L20 [K02887]
- rplU (KW060_14495): 50S ribosomal protein L21 [K02888]
- rplV (KW060_03130): 50S ribosomal protein L22 [K02890]
- KW060_03115: 50S ribosomal protein L23 [K02892]
- rplX (KW060_03160): 50S ribosomal protein L24 [K02895]
- KW060_06065: 50S ribosomal protein L25/general stress protein Ctc [K02897]
- rpmA (KW060_14500): 50S ribosomal protein L27 [K02899]
- rpmB (KW060_02815): 50S ribosomal protein L28 [K02902]
- rpmC (KW060_03145): 50S ribosomal protein L29 [K02904]
- rpmD (KW060_03195): 50S ribosomal protein L30 [K02907]
- rpmE (KW060_09200): 50S ribosomal protein L31 [K02909]
- rpmF (KW060_13790): 50S ribosomal protein L32 [K02911]
- rpmG (KW060_03435): 50S ribosomal protein L33 [K02913]
- rpmH (KW060_13410): 50S ribosomal protein L34 [K02914]
- rpmI (KW060_13755): 50S ribosomal protein L35 [K02916]
- ykgO (KW060_09230): type B 50S ribosomal protein L36 [K02919]
